L-lysine biosynthesis via AAA pathway in Penicillium arizonense

Class: Amino-acid biosynthesis. Proteins placed by automatic annotation (unreviewed entries).

Sub-pathway: L-alpha-aminoadipate from 2-oxoglutarate
Step 1 of 5: homocitrate synthase (EC 2.3.3.14). Genes: PENARI_c013G10380 (A0A1F5LE53)
  acetyl-CoA + 2-oxoglutarate + H2O = (2R)-homocitrate + CoA + H(+) [RHEA:12929]
Step 3 of 5: homoaconitate hydratase (EC 4.2.1.36). Genes: PENARI_c007G03094 (A0A1F5LM78)
  (2R,3S)-homoisocitrate = cis-homoaconitate + H2O [RHEA:15485]

Sub-pathway: L-lysine from L-alpha-aminoadipate (fungal route)
Step 1 of 3: L-aminoadipate-semialdehyde dehydrogenase (EC 1.2.1.31); L-2-aminoadipate reductase (EC 1.2.1.95). Genes: PENARI_c011G00041 (A0A1F5LGA6)
  (S)-2-amino-6-oxohexanoate + NADP(+) + H2O = L-2-aminoadipate + NADPH + 2 H(+) [RHEA:12304]
  (S)-2-amino-6-oxohexanoate + NAD(+) + H2O = L-2-aminoadipate + NADH + 2 H(+) [RHEA:12308]
  (S)-2-amino-6-oxohexanoate + AMP + diphosphate + NADP(+) = L-2-aminoadipate + NADPH + ATP + H(+) [RHEA:46936]
Step 3 of 3: saccharopine dehydrogenase (NAD(+), L-lysine-forming) (EC 1.5.1.7). Genes: PENARI_c032G04313 (A0A1F5L522)
  L-saccharopine + NAD(+) + H2O = L-lysine + 2-oxoglutarate + NADH + H(+) [RHEA:12440]
